MapMan bin: Solute transport > carrier-mediated transport > DMT superfamily > NST-TPT group > nucleotide sugar transporter (UUAT)
Species: Cucumis sativus L.
Database: MapMan bin assignment (PLAZA 5.0)
Identifier: 24.2.1.1.11
Parent bin: Solute transport > carrier-mediated transport > DMT superfamily > NST-TPT group

Genes assigned to this bin (5):
- CsaV3_5G003530
- CsaV3_3G040770
- CsaV3_3G003390
- CsaV3_5G008800
- CsaV3_6G001610
